Nitrate reduction (assimilation) in Pseudonocardia autotrophica

Class: Nitrogen metabolism. Proteins placed by automatic annotation (unreviewed entries).

Member: assimilatory sulfite reductase (ferredoxin) (EC 1.8.7.1). Genes: nasD_2 (BG845_01412, A0A1Y2N4S8)
  hydrogen sulfide + 6 oxidized [2Fe-2S]-[ferredoxin] + 3 H2O = sulfite + 6 reduced [2Fe-2S]-[ferredoxin] + 7 H(+) [RHEA:23132]
